A KEGG organism pathway
Organism: Falsihalocynthiibacter arcticus (Prokaryotes > Bacteria > Alphaproteobacteria > Falsihalocynthiibacter)
Genes are placed on KEGG's reference pathway by orthology. The organism may not use every step.
Only part of this genome's gene assignments is listed here.

[Reactions]
Cyclohexane-1-carboxylate => trans-4-Hydroxycyclohexanecarboxylate. Cyclohexane-1-carboxylate + 2 Reduced ferredoxin + Oxygen + 2 H+ <=> trans-4-Hydroxycyclohexanecarboxylate + 2 Oxidized ferredoxin + H2O (R13327, EC 1.14.15.40). Catalysed by 3-phenylpropionate/trans-cinnamate dioxygenase ferredoxin reductase component: RC74_04535.
Catechol => 2-Hydroxymuconate semialdehyde. Catechol + Oxygen <=> 2-Hydroxymuconate semialdehyde (R00816, EC 1.13.11.2). Catalysed by catechol 2,3-dioxygenase: RC74_09500.
Parapyruvate => Pyruvate. Parapyruvate <=> 2 Pyruvate (R00008, EC 4.1.3.17). Catalysed by 4-hydroxy-4-methyl-2-oxoglutarate aldolase: RC74_12835.
Acetoacetyl-CoA => Acetyl-CoA. 2 Acetyl-CoA <=> CoA + Acetoacetyl-CoA (R00238, EC 2.3.1.9). Catalysed by acetyl-CoA C-acetyltransferase: RC74_02115, RC74_05345, RC74_06590, RC74_08420, RC74_20720.
4-Carboxy-4-hydroxy-2-oxoadipate <=> Oxaloacetate + Pyruvate (R00350, EC 4.1.3.17). Catalysed by 4-hydroxy-4-methyl-2-oxoglutarate aldolase: RC74_12835.
3-Sulfocatechol => 2-Hydroxymuconate. 3-Sulfocatechol + Oxygen + H2O <=> 2-Hydroxymuconate + Sulfite (R07795, EC 1.13.11.2). Catalysed by catechol 2,3-dioxygenase: RC74_09500.

The pathway described above: Benzoate degradation - Falsihalocynthiibacter arcticus
KEGG pathway hat00362
Class: Metabolism > Xenobiotics biodegradation and metabolism
